Glycine biosynthesis in Tunturiibacter empetritectus

Class: Amino-acid biosynthesis. Proteins placed by automatic annotation (unreviewed entries).

Sub-pathway: glycine from L-serine
Step 1 of 1: glycine hydroxymethyltransferase (EC 2.1.2.1). Genes: glyA (HDF08_003920, A0A852VKV5)
  (6R)-5,10-methylene-5,6,7,8-tetrahydrofolate + glycine + H2O = (6S)-5,6,7,8-tetrahydrofolate + L-serine [RHEA:15481]
